UMP biosynthesis via de novo pathway in Synchytrium microbalum

Class: Pyrimidine metabolism. Proteins placed by automatic annotation (unreviewed entries).

Sub-pathway: (S)-dihydroorotate from bicarbonate
Step 2 of 3: aspartate carbamoyltransferase (EC 2.1.3.2); carbamoyl-phosphate synthase (glutamine-hydrolyzing) (EC 6.3.5.5); carbamoyl-phosphate synthase (ammonia) (EC 6.3.4.16); glutaminase (EC 3.5.1.2). Genes: SmJEL517_g00916 (A0A507CH12)
  carbamoyl phosphate + L-aspartate = N-carbamoyl-L-aspartate + phosphate + H(+) [RHEA:20013]
  hydrogencarbonate + L-glutamine + 2 ATP + H2O = carbamoyl phosphate + L-glutamate + 2 ADP + phosphate + 2 H(+) [RHEA:18633]
  hydrogencarbonate + NH4(+) + 2 ATP = carbamoyl phosphate + 2 ADP + phosphate + 2 H(+) [RHEA:18029]
  L-glutamine + H2O = L-glutamate + NH4(+) [RHEA:15889]

Sub-pathway: orotate from (S)-dihydroorotate (quinone route)
Step 1 of 1: dihydroorotate dehydrogenase (quinone) (EC 1.3.5.2). Genes: SmJEL517_g02903 (A0A507C483)
  (S)-dihydroorotate + a quinone = orotate + a quinol [RHEA:30187]

Not placed at a step:
Other members. Genes: SmJEL517_g02750 (A0A507BZJ8), URA3 (SmJEL517_g03667, A0A507C1C9), URA4 (SmJEL517_g02793, A0A507C4F8)
